Reactions with no subsystem in unclassified Parabacteroides (metagenomic species pangenome msp_0590) (part 2 of 3)
Subsystem of Gut microbiome atlas model msp_0590, a genome-scale metabolic model of unclassified Parabacteroides (metagenomic species pangenome msp_0590). It holds 458 reactions.

reaction | equation | compartment | EC | gene rule | PMID
fatty-acid-CoA ligase (tetradecenoate transport via vectoral Co-A coupling) | ATP + CoA + H+ + tetradecenoate => PPi + AMP + Tetradecenoyl-CoA | cytosol | 6.2.1.3 | - | -
1-tetradecanoyl-sn-glycerol 3-phosphate O-acyltransferase (n-C12:0) | Dodecanoyl-ACP + 1-dodecanoyl-sn-glycerol 3-phosphate => ACP + 1,2-didodecanoyl-sn-glycerol 3-phosphate | cytosol | 2.3.1.51 | - | -
Lysophospholipase L1 (2-acylglycerophosphotidate, n-C12:0) (periplasm) | H2O + 1-dodecanoyl-sn-glycerol 3-phosphate => H+ + Glycerol-3-phosphate + ddca | cytosol | 3.1.1.5 | - | -
fatty-acid-CoA ligase (dodecanoate transport via vectoral Co-A coupling) | ATP + CoA + H+ + ddca => PPi + AMP + Lauroyl-CoA | cytosol | 6.2.1.3 | - | -
Glycerone phosphate phosphohydrolase (alkaline optimum) | H2O + Glycerone-phosphate => Phosphate + H+ + Glycerone | cytosol | 3.1.3.1 | - | -
Dethiobiotin:sulfur sulfurtransferase | 2 S + Dethiobiotin => BIOT + H2S | cytosol | 2.8.1.6 | - | -
Biotin:apo-[acetyl-CoA:carbondioxide ligase (ADP-forming)] ligase | ATP + H+ + BIOT + Apo-[acetyl-CoA carboxylase] => PPi + AMP + Holo-[acetyl-CoA carboxylase] | cytosol | 6.3.4.15 | - | -
sn-Glycero-3-phospho-1-inositol glycerophosphohydrolase | H2O + sn-glycero-3-Phospho-1-inositol => Glycerol-3-phosphate + L-Inositol | cytosol | 3.1.4.44, 3.1.4.46 | - | -
Phenol sulfate sulfohydrolase | H2O + Arylsulfate => Sulfate + H+ + Phenol | cytosol | 3.1.6.1 | - | -
S-(5-deoxy-D-ribos-5-yl)-L-homocysteine homocysteine-lyase | H2O + S-Ribosylhomocysteine => D-Ribose + Homocysteine | cytosol | 4.4.1.21 | - | -
ATP:cellobiose 6-phosphotransferase | ATP + CELB => ADP + cellobiose 6-phoshate | cytosol | 2.7.1.85 | - | -
6-Phospho-beta-D-glucosyl-(1,4)-D-gluxose glucohydrolase | H2O + cellobiose 6-phoshate => D-Glucose + D-glucose-6-phosphate | cytosol | 3.2.1.86 | - | -
xylose isomerase | D-Glucose <=> D-Fructose | cytosol | 5.3.1.5 | - | -
ATP:D-fructose 6-phosphotransferase | ATP + D-Fructose => ADP + D-fructose-6-phosphate | cytosol | 2.7.1.1, 2.7.1.4 | - | -
Amylomaltase (maltohexaose) | Maltose + Maltohexaose <=> D-Glucose + Maltoheptaose | cytosol | 2.4.1.25 | - | -
Glucokinase | ATP + D-Glucose => ADP + beta-D-Glucose 6-phosphate | cytosol | 2.7.1.2 | - | -
beta-glucosidase (methyl-alpha-D-glucoside) | H2O + alpha-Methyl-D-glucoside <=> D-Glucose + Methanol | cytosol | 3.2.1.21 | - | -
beta-glucosidase | H2O + beta-Methylglucoside <=> D-Glucose + Methanol | cytosol | 3.2.1.21 | - | -
Protein-L-glutamate-O4-methyl-ester acylhydrolase | H2O + Protein glutamate methyl ester <=> H+ + Methanol + Protein glutamate | cytosol | 3.1.1.61 | - | -
S-Adenosyl-L-methionine:protein-L-glutamate O-methyltransferase | S-Adenosyl-L-methionine + Protein glutamate => S-Adenosyl-homocysteine + Protein glutamate methyl ester | cytosol | 2.1.1.80 | - | -
Lactose 6-phosphate galactohydrolase | H2O + Lactose-6-phosphate => Phosphate + H+ + LACT | cytosol | 3.2.1.23 | - | -
Lactose galactohydrolase | H2O + LACT => D-Glucose + Galactose | cytosol | 3.2.1.108, 3.2.1.23 | - | -
D-Galactose:oxygen 6-oxidoreductase | O2 + Galactose => H2O2 + D-galacto-Hexodialdose | cytosol | 1.1.3.9 | - | -
aldose-1-epimerase | beta D-Galactose <=> Galactose | cytosol | 5.1.3.3 | - | -
N-Acyl-O-acetylneuraminate O-acetylesterase | H2O + N-Acetyl-O-acetylneuraminate => Acetate + H+ + Neu5Ac | cytosol | 3.1.1.53 | - | -
N-Sulfo-D-glucosamine sulfohydrolase | H2O + N-Sulfo-D-glucosamine => Sulfate + GLUM | cytosol | 3.10.1.1 | - | -
UDPglucose:sterol 3-O-beta-D-glucosyltransferase | UDP-glucose + Sterol <=> UDP + Sterol 3-beta-D-glucoside | cytosol | 2.4.1.173 | - | -
Purine nucleoside:orthophosphate ribosyltransferase | Phosphate + H+ + Nebularine <=> Purine + Ribose 1-phosphate | cytosol | 2.4.2.1 | - | -
Shikimate:NADP+ 5-oxidoreductase | NADPH + H+ + 5-Dehydroshikimate => NADP + Shikimate | cytosol | 1.1.1.25 | - | -
L-Arabinono-1,5-lactone lactonohydrolase | H2O + L-Arabinono-1,5-lactone => H+ + L-Arabinonate | cytosol | 3.1.1.17 | - | -
5alpha-cholestan-3-one:NADP+ delta7-oxidoreductase | NADPH + H+ + Cholestenone => NADP + 5alpha-Cholestan-3-one | cytosol | 1.3.1.22 | - | -
2-Acyl-sn-glycero-3-phosphocholine acylhydrolase | H2O + 3-Lysolecithin => Carboxylic acid + H+ + Glycerophosphocholine | cytosol | 3.1.1.5 | - | -
ATP:D-hexose 6-phosphotransferase | ATP + D-Hexose => ADP + D-Hexose 6-phosphate | cytosol | 2.7.1.1 | - | -
D-O-Phosphoserine phosphohydrolase | H2O + D-O-Phosphoserine => Phosphate + H+ + D-Serine | cytosol | 3.1.3.3 | - | -
ATP:D-hexose 6-phosphotransferase | ATP + Sorbitol => ADP + Sorbitol 6-phosphate | cytosol | 2.7.1.1 | - | -
2-Propyn-1-al:NAD+ oxidoreductase | H2O + NAD + 2-Propyn-1-al => NADH + 2 H+ + Propynoate | cytosol | 1.2.1.3 | - | -
dTDPglucose 4-epimerase | dTDPglucose <=> dTDP-galactose | cytosol | 5.1.3.2 | - | -
3'-Ribonucleotide phosphohydrolase | H2O + 3'-Ribonucleotide => Phosphate + H+ + Ribonucleoside | cytosol | 3.1.3.6 | - | -
1-Palmitoylglycerol-3-phosphate:NADP+ oxidoreductase | NADPH + H+ + Palmitoylglycerone phosphate => NADP + 1-Palmitoylglycerol 3-phosphate | cytosol | 1.1.1.101 | - | -
Nucleoside-2',3'-cyclic-phosphate 3'-nucleotidohydrolase | H2O + 2',3'-Cyclic nucleotide => Nucleoside 3'-phosphate | cytosol | 3.1.4.16 | - | -
Hydrogen selenide:NADP+ oxidoreductase | 4 NADPH + 2 H+ + Selenite => 3 H2O + 4 NADP + Selenide | cytosol | 1.8.1.2 | - | -
Galactosylglycerol galactohydrolase | H2O + Galactosylglycerol => Glycerol + Galactose | cytosol | 3.2.1.23 | - | -
Digalactosylceramide galactohydrolase | H2O + Digalactosylceramide => Galactose + Cerebroside | cytosol | 3.2.1.22 | - | -
L-Glutaminyl-peptide gamma-gluramyltransferase (cyclizing) | H+ + L-Glutaminyl-peptide => NH3 + 5-Oxoprolyl-peptide | cytosol | 2.3.2.5 | - | -
N-Acetylmuramoyl-Ala amidohydrolase | H2O + N-Acetylmuramoyl-Ala <=> L-Alanine + N-Acetyl-D-muramoate | cytosol | 3.5.1.28 | - | -
N-Acetylmuramoyl-Ala amidohydrolase | H2O + N-Acetylmuramoyl-Ala <=> L-Alanine + N-Acetylmuramate | cytosol | 3.5.1.28 | - | -
Trihexosylceramide N-acetylhexosaminohydrolase | H2O + Globoside => N-Acetyl-D-chondrosamine + Trihexosylceramide | cytosol | 3.2.1.52 | - | -
3-Phospho-D-erythronate hydro-lyase | 3-Phospho-D-erythronate <=> H2O + Phosphoenol-4-deoxy-3-tetrulosonate | cytosol | 4.2.1.11 | - | -
Androstan-3alpha,17beta-diol:NAD+ oxidoreductase | NADH + H+ + Androstanolone => NAD + Androstan-3alpha,17beta-diol | cytosol | 1.1.1.53 | - | -
1-(1-Alkenyl)-sn-glycero-3-phosphocholine acylhydrolase | H2O + 1-Alkenylglycerophosphocholine => H+ + Glycerophosphocholine + Alkenate | cytosol | 3.1.1.5 | - | -
UDPgalactose:beta-D-galactosyl-1,4-N-acetyl-D-glucosamine | UDP-galactose + N-Acetyllactosamine <=> UDP + alpha-D-Galactosyl-1,3-beta-D-galactosyl-1,4-N-acetyl-D-glucosamine | cytosol | 2.4.1.87 | - | -
UDPgalactose:beta-D-galactosyl-beta-1,4-N-acetyl-D-glucosaminyl- | UDP-galactose + beta-D-Galactosyl-beta-1,4-N-acetyl-D-glucosaminylglycopeptide <=> UDP + alpha-D-Galactosyl-1,3-D-galactosylbeta-1,4-N-acetyglucosaminyl- glycopeptide | cytosol | 2.4.1.87 | - | -
11beta-Hydroxyandrost-4-ene-3,17-dione:NADP+ 11-oxidoreductase | NADH + H+ + Adrenosterone => NAD + 4-Androsten-11beta-ol-3,17-dione | cytosol | 1.1.1.146 | - | -
dTDP-6-deoxy-L-mannose:NADP+ 4-oxidoreductase | NADPH + H+ + GDP-4-oxo-L-rhamnose => NADP + GDP-L-rhamnose | cytosol | 1.1.1.133 | - | -
rxn03282 | NAD + 5beta-Cholestane-3alpha,7alpha,26-triol <=> NADH + H+ + 3alpha,7alpha-Dihydroxy-5beta-cholestan-26-al | cytosol | 1.1.1.1 | - | -
3alpha,7alpha-Dihydroxy-5beta-cholestan-26-al:NAD+ oxidoreductase | H2O + NAD + 3alpha,7alpha-Dihydroxy-5beta-cholestan-26-al => NADH + 2 H+ + 3alpha,7alpha-Dihydroxy-5beta-cholestanate | cytosol | 1.2.1.3 | - | -
Tetrahydrocorticosterone:NADP+ 11-oxidoreductase | NADH + H+ + 5beta-Pregnane-3alpha,21-diol-11,20-dione => NAD + Tetrahydrocorticosterone | cytosol | 1.1.1.146 | - | -
ATP:adenylylsulfate 3'-phosphotransferase | ATP + Adenylylselenate <=> ADP + H+ + 3'-Phosphoadenylylselenate | cytosol | 2.7.1.25 | - | -
Se-Adenosylselenohomocysteine hydrolase | H2O + Se-Adenosylselenohomocysteine <=> Adenosine + Selenohomocysteine | cytosol | 3.3.1.1 | - | -
Bilirubin beta-diglucuronide glucuronosohydrolase | 2 H2O + 4 H+ + Bilirubin-bisglucuronoside => 2 Glucuronate + D-Urobilinogen | cytosol | 3.2.1.31 | - | -
Bilirubin beta-diglucuronide glucuronosohydrolase | 2 H2O + 6 H+ + Bilirubin-bisglucuronoside + Donor <=> 2 Glucuronate + D-Urobilinogen + Oxidized donor | cytosol | 1.-.-.-, 3.2.1.31 | - | -
UDP-N-acetylglucosamine-N-acetylmuramyl-(pentapeptide)pyrophosphoryl-undecaprenol N-acetylglucosamine transferase | UDP-N-acetylglucosamine + N-acetylmuramoyl-L-alanyl-D-glutamyl-L-lysyl-D-alanyl-D-alanine-diphosphoundecaprenol <=> UDP + Undecaprenyl-diphospho-N-acetylmuramoyl-(N-acetylglucosamine)-L-alanyl-D-glutamyl-L-lysyl-D-alanyl-D-alanine | cytosol | 2.4.1.227 | - | -
Undecaprenyl-diphospho-N-acetylmuramoyl-(N-acetylglucosamine)- | ATP + NH3 + Undecaprenyl-diphospho-N-acetylmuramoyl-(N-acetylglucosamine)-L-alanyl-D-glutamyl-L-lysyl-D-alanyl-D-alanine => ADP + Phosphate + H+ + Undecaprenyl-diphospho-N-acetylmuramoyl-(N-acetylglucosamine)-L-alanyl-D-glutaminyl-L-lysyl-D-alanyl-D-alanine | cytosol | 6.3.1.2 | - | -
Undecaprenyl-diphospho-N-acetylmuramoyl-(N-acetylglucosamine)- | ATP + NH3 + Undecaprenyl-diphospho-N-acetylmuramoyl--N-acetylglucosamine-L-ala-D-glu-meso-2-6-diaminopimeloyl-D-ala-D-ala => ADP + Phosphate + H+ + Undecaprenyl-diphospho-N-acetylmuramoyl-(N-acetylglucosamine)-L-alanyl-D-glutaminyl-meso-2,6-diaminopimeloyl-D-alanyl-D-alanine | cytosol | 6.3.1.2 | - | -
Gal-beta1->3GalNAc-beta1->4Gal-beta1->4Glc-beta1->1'Cer | H2O + GA1 => Galactose + GA2 | cytosol | 3.2.1.23 | - | -
beta-D-Galactosyl-1,4-beta-D-glucosylceramide | H2O + GA2 => N-Acetyl-D-chondrosamine + LacCer | cytosol | 3.2.1.52 | - | -
Acylneuraminyl hydrolase | H2O + GQ1 => Neu5Ac + GT1b | cytosol | 3.2.1.18 | - | -
rxn03467 | H2O + GT1b => Neu5Ac + GD1b | cytosol | 3.2.1.18 | - | -
rxn03548 | trans-3-Chloro-2-propene-1-ol => 2 H+ + 3-Chloroallyl aldehyde | cytosol | 1.1.1.1 | - | -
ADPglucose:sn-glycerol-3-phosphate 2-beta-D-glucosyltransferase | H2O + 3-Chloroallyl aldehyde => 3 H+ + cis-3-Chloroacrylic acid | cytosol | 1.2.1.3 | - | -
rxn03549 | cis-3-Chloro-2-propene-1-ol => 2 H+ + 3-Chloroallyl aldehyde | cytosol | 1.1.1.1 | - | -
beta-D-Galactopyranosyl-(13)-N-acetyl-D-hexosamine:phosphate | Phosphate + H+ + Lacto-N-biose <=> N-Acetyl-D-glucosamine + D-Galactose 1-phosphate | cytosol | 2.4.1.211 | - | -
ATP:N-acetyl-D-glucosamine 1-phosphotransferase | ATP + N-Acetyl-D-glucosamine <=> ADP + N-Acetyl-D-glucosamine1-phosphate | cytosol | 2.7.1.162 | - | -
N-acetyl-D-glucosamine 1-phosphatase (periplasm) | H2O + N-Acetyl-D-glucosamine1-phosphate => Phosphate + H+ + N-Acetyl-D-glucosamine | cytosol | 3.1.3.10 | - | -
D-galactose 1-phosphatase | H2O + D-Galactose 1-phosphate => Phosphate + H+ + Galactose | cytosol | 3.1.3.10 | - | -
trans-hexaprenyltranstransferase | Isopentenyldiphosphate + all-trans-Hexaprenyl diphosphate => PPi + all-trans-Heptaprenyl diphosphate | cytosol | 2.5.1.30 | - | -
rxn04866 | NADPH + H+ + GDP-4-keto-6-L-deoxygalactose => NADP + GDP-L-fucose | cytosol | 1.1.1.271 | - | -
GDP-L-fucose:beta-D-galactosyl-N-acetyl-D-glucosaminyl-R | GDP-L-fucose + 1,3-beta-D-Galactosyl-N-acetyl-D-glucosaminyl-R <=> GDP + 1,3-beta-D-Galactosyl-(alpha-1,4-L-fucosyl)-N-acetyl-D-glucosaminyl- R | cytosol | 2.4.1.65 | - | -
GDP-L-fucose:1,4-beta-D-galactosyl-N-acetyl-D-glucosaminyl-R | GDP-L-fucose + 1,4-beta-Galactosyl-N-acetyl-D-glucosaminyl-R <=> GDP + 1,4-beta-D-Galactosyl-(alpha-1,3-L-fucosyl)-N-acetyl-D-glucosaminyl- R | cytosol | 2.4.1.152 | - | -
CoA:NADP+ oxidoreductase | NADPH + H+ + CoA-disulfide => NADP + 2 CoA | cytosol | 1.8.1.14 | - | -
di-trans,poly-cis-decaprenyl-diphosphate:isopentenyl-diphosphate | Isopentenyldiphosphate + all trans Decaprenyl diphosphate => PPi + Bactoprenyl diphosphate | cytosol | 2.5.1.31 | - | -
murein polymerizing transglycosylase 2 (three linked units) | Undecaprenyl-diphospho-N-acetylmuramoyl--N-acetylglucosamine-L-ala-D-glu-meso-2-6-diaminopimeloyl-D-ala-D-ala + two linked disacharide pentapeptide murein units (uncrosslinked, middle of chain) <=> Bactoprenyl diphosphate + three linked disacharide pentapeptide murein units (uncrosslinked, middle of chain) | cytosol | - | - | -
murein crosslinking transpeptidase 1A:(A2pm->D-ala) (periplasm) | three linked disacharide pentapeptide murein units (uncrosslinked, middle of chain) <=> 2 D-Alanine + three disacharide linked murein units (pentapeptide crosslinked tetrapeptide (A2pm->D-ala) tetrapeptide corsslinked tetrapeptide (A2pm->D-ala)) (middle of chain) | cytosol | - | - | -
murein D,D-carboxypeptidase (murein5px4p) (periplasm) | H2O + two disacharide linked murein units, pentapeptide crosslinked tetrapeptide (A2pm->D-ala) (middle of chain) <=> D-Alanine + two disacharide linked murein units, tetrapeptide corsslinked tetrapeptide (A2pm->D-ala) (middle of chain) | cytosol | 3.4.16.4 | - | -
murein D,D-carboxypeptidase (murein5px4px4p) (periplasm) | H2O + three disacharide linked murein units (pentapeptide crosslinked tetrapeptide (A2pm->D-ala) tetrapeptide corsslinked tetrapeptide (A2pm->D-ala)) (middle of chain) <=> D-Alanine + three disacharide linked murein units (tetrapeptide crosslinked tetrapeptide (A2pm->D-ala) & tetrapeptide corsslinked tetrapeptide (A2pm->D-ala)) (middle of chain) | cytosol | 3.4.16.4 | - | -
murein D,D-carboxypeptidase (murein5p5p) (periplasm) | H2O + two linked disacharide pentapeptide murein units (uncrosslinked, middle of chain) <=> D-Alanine + two linked disacharide pentapeptide and tetrapeptide murein units (uncrosslinked, middle of chain) | cytosol | 3.4.16.4 | - | -
murein D,D-carboxypeptidase (murein5p4p) (periplasm) | H2O + two linked disacharide pentapeptide and tetrapeptide murein units (uncrosslinked, middle of chain) <=> D-Alanine + two linked disacharide tetrapeptide murein units (uncrosslinked, middle of chain) | cytosol | 3.4.16.4 | - | -
murein D,D-carboxypeptidase (murein5p3p) (periplasm) | H2O + two linked disacharide pentapeptide and tripeptide murein units (uncrosslinked, middle of chain) <=> D-Alanine + two linked disacharide tetrapeptide and tripeptide murein units (uncrosslinked, middle of chain) | cytosol | 3.4.16.4 | - | -
murein L,D-carboxypeptidase (murein4p4p) (periplasm) | H2O + two linked disacharide tetrapeptide murein units (uncrosslinked, middle of chain) <=> D-Alanine + two linked disacharide tetrapeptide and tripeptide murein units (uncrosslinked, middle of chain) | cytosol | 3.4.17.13 | - | -
murein L,D-carboxypeptidase (murein4p3p) (periplasm) | H2O + two linked disacharide tetrapeptide and tripeptide murein units (uncrosslinked, middle of chain) <=> D-Alanine + two linked disacharide tripeptide murein units (uncrosslinked, middle of chain) | cytosol | 3.4.17.13 | - | -
murein D,D-endopeptidase (murein5px4p) (periplasm) | H2O + two disacharide linked murein units, pentapeptide crosslinked tetrapeptide (A2pm->D-ala) (middle of chain) <=> two linked disacharide pentapeptide and tetrapeptide murein units (uncrosslinked, middle of chain) | cytosol | - | - | -
5'-ribonucleotide phosphohydrolase | H2O + 5'-Ribonucleotide => Phosphate + H+ + Ribonucleoside | cytosol | 3.1.3.5 | - | -
FACOAL140(ISO) | ATP + CoA + H+ + fa1 => PPi + AMP + fa1coa | cytosol | 6.2.1.3 | - | -
FACOAL150(anteiso) | ATP + CoA + H+ + fa4 => PPi + AMP + fa4coa | cytosol | 6.2.1.3 | - | -
FACOAL150(ISO) | ATP + CoA + H+ + fa3 => PPi + AMP + fa3coa | cytosol | 6.2.1.3 | - | -
FACOAL160(ISO) | ATP + CoA + H+ + fa6 => PPi + AMP + fa6coa | cytosol | 6.2.1.3 | - | -
FACOAL170(anteiso) | ATP + CoA + H+ + fa12 => PPi + AMP + fa12coa | cytosol | 6.2.1.3 | - | -
FACOAL170(ISO) | ATP + CoA + H+ + fa11 => PPi + AMP + fa11coa | cytosol | 6.2.1.3 | - | -
Dinucleotide nucleotidohydrolase | H2O + Dinucleotide => 2 Mononucleotide | cytosol | 3.6.1.9 | - | -
rxn05778 | NADH + NH3 + 2-Oxo acid => H2O + NAD + alpha-Amino acid | cytosol | 1.4.1.1, 1.4.1.2, 1.4.1.3, 1.4.1.4, 1.4.1.5, 1.4.1.7, 1.4.1.8, 1.4.1.9, 1.4.1.10, 1.4.1.12, 1.4.1.15, 1.4.1.19, 1.4.1.20 | - | -
rxn05779 | NADPH + NH3 + 2-Oxo acid => H2O + NADP + alpha-Amino acid | cytosol | 1.4.1.1, 1.4.1.2, 1.4.1.3, 1.4.1.4, 1.4.1.5, 1.4.1.7, 1.4.1.8, 1.4.1.9, 1.4.1.10, 1.4.1.12, 1.4.1.15, 1.4.1.19, 1.4.1.20 | - | -
Aldehyde:NAD+ oxidoreductase | H2O + NAD + RCHO => NADH + Carboxylic acid + 2 H+ | cytosol | 1.2.1.3 | - | -
Secondary_alcohol:NAD+ oxidoreductase | NADH + H+ + Ketone => NAD + Secondary alcohol | cytosol | 1.1.1.1 | - | -
Orthophosphoric-monoester phosphohydrolase (alkaline optimum) | H2O + Phosphate monoester => Phosphate + Alcohol + H+ | cytosol | 3.1.3.1, 3.1.3.2 | - | -
Dethiobiotin:sulfur sulfurtransferase | 2 S-Adenosyl-L-methionine + S + Dethiobiotin => 2 L-Methionine + BIOT + 2 5'-Deoxyadenosine | cytosol | 2.8.1.6 | - | -
Formate acetyltransferase-glycine | S-Adenosyl-L-methionine + Dihydroflavodoxin + [Formate C-acetyltransferase]-glycine <=> L-Methionine + 5'-Deoxyadenosine + Flavodoxin semiquinone + [Formate C-acetyltransferase]-glycin-2-yl radical | cytosol | 1.97.1.4 | - | -
L-methionine:thioredoxin-disulfide S-oxidoreductase | H2O + L-Methionine + trdox <=> trdrd + L-Methionine (S)-S-oxide | cytosol | 1.8.4.11, 1.8.4.13 | - | -
cysteine synthase (Thiosulfate) | H2S2O3 + O-Acetyl-L-serine + trdrd => Acetate + Sulfite + L-Cysteine + trdox | cytosol | 4.2.99.8, 2.5.1.47, 2.5.1.49 | - | -
peptide-L-methionine:thioredoxin-disulfide S-oxidoreductase | H2O + trdox + Peptide-L-methionine <=> trdrd + Peptide-L-methionine (S)-S-oxide | cytosol | 1.8.4.11 | - | -
2'-Deoxyribonucleoside diphosphate:oxidized-thioredoxin | trdrd + Ribonucleoside diphosphate => H2O + 2'-Deoxyribonucleoside diphosphate + trdox | cytosol | 1.17.4.1 | - | -
peptide-methionine:thioredoxin-disulfide S-oxidoreductase | H2O + trdox + Peptide-L-methionine <=> trdrd + Peptide-L-methionine (R)-S-oxide | cytosol | 1.8.4.12 | - | -
2'-Deoxyribonucleoside triphosphate:oxydized-thioredoxin | Ribonucleoside triphosphate + trdrd => H2O + 2'-Deoxyribonucleoside triphosphate + trdox | cytosol | 1.17.4.2 | - | -
L-Histidinal:NAD+ oxidoreductase | 2 NADH + H+ + L-Histidine => H2O + 2 NAD + L-Histidinal | cytosol | 1.1.1.23 | - | -
2-Lysophosphatidylcholine acylhydrolase | 2 H2O + Lecithin => 2 Carboxylic acid + 2 H+ + Glycerophosphocholine | cytosol | 3.1.1.5 | - | -
L-Ornithine:2-oxo-acid aminotransferase | Ornithine + 2-Oxo acid <=> H+ + L-Glutamate5-semialdehyde + L-Amino acid | cytosol | 2.6.1.13 | - | -
NADH:ubiquinone oxidoreductase | NADH + H+ + Q => NAD + QH2 | cytosol | 1.6.5.3 | - | -
Protein-tyrosine-phosphate phosphohydrolase | H2O + Protein tyrosine phosphate => Phosphate + H+ + Protein tyrosine | cytosol | 3.1.3.48 | - | -
ATP:protein-L-histidine N(pi)-phosphotransferase | ADP + H+ + Protein N-pros-phosphohistidine => ATP + Protein histidine | cytosol | 2.7.13.1 | - | -
UDPgalactose:beta-D-galactosyl-1,4-N-acetyl-D-glucosaminide | UDP-galactose + beta-D-Galactosyl-1,4-N-acetyl-D-glucosaminyl-R <=> UDP + alpha-D-Galactosyl-1,3-beta-D-galactosyl-1,4-N-acetyl-D- glucosaminyl-R | cytosol | 2.4.1.87 | - | -
rxn06285 | S-Adenosyl-L-methionine + DNA adenine => S-Adenosyl-homocysteine + H+ + DNA 6-methylaminopurine | cytosol | 2.1.1.72 | - | -
alpha-L-fucoside fucohydrolase | H2O + alpha-L-Fucoside => Alcohol + L-Fucose | cytosol | 3.2.1.51 | - | -
11beta-Hydroxysteroid:NADP+ 11-oxidoreductase | NADPH + H+ + 11-Oxosteroid => NADP + 11beta-Hydroxysteroid | cytosol | 1.1.1.146 | - | -
(3R)-3-Hydroxyacyl-CoA hydro-lyase | (R)-3-Hydroxyacyl-CoA <=> H2O + cis-2,3-Dehydroacyl-CoA | cytosol | 4.2.1.17 | - | -
S-Adenosyl-L-methionine:unsaturated-phospholipid methyltransferase | S-Adenosyl-L-methionine + Phospholipid olefinic fatty acid => S-Adenosyl-homocysteine + H+ + Phospholipid cyclopropane fatty acid | cytosol | 2.1.1.79 | - | -
rxn06394 | H2O + GM3 => Neu5Ac + LacCer | cytosol | 3.2.1.18 | - | -
Hydrogen selenide:NADP+ oxidoreductase | 3 NADP + 9 H+ + Selenite => 3 H2O + 3 NADPH + Selenide | cytosol | 1.8.1.2 | - | -
tRNA-guanine:queuine tRNA-ribosyltransferase | Base Q + tRNA guanine => H+ + Guanine + tRNA queuine | cytosol | 2.4.2.29 | - | -
Monoamide of a dicarboxylic acid amidohydrolase | H2O + Monoamide of a dicarboxylic acid => NH3 + Dicarboxylate | cytosol | 3.5.1.3 | - | -
(S)-2-haloacid halidohydrolase | H2O + (S)-2-Haloacid <=> 2 H+ + Halide + (R)-2-Hydroxyacid | cytosol | 3.8.1.2, 3.8.1.10 | - | -
NADH:protein-disulfide oxidoreductase | NAD + Protein dithiol => NADH + H+ + Protein disulfide | cytosol | 1.8.1.8 | - | -
NADPH:protein-disulfide oxidoreductase | NADP + Protein dithiol <=> NADPH + H+ + Protein disulfide | cytosol | 1.8.1.8 | - | -
UDPglucose:poly(glycerol-phosphate) alpha-D-glucosyltransferase | UDP-glucose + (Glycerophosphate)n <=> UDP + alpha-D-Glucosylpoly(glycerol phosphate) | cytosol | 2.4.1.52 | - | -
S-(2-Hydroxyacyl)glutathione hydrolase | H2O + S-(2-Hydroxyacyl)glutathione => GSH + 2-Hydroxy carboxylate | cytosol | 3.1.2.6 | - | -
Aminoacyl-tRNA aminoacylhydrolase | H2O + N-Substituted aminoacyl-tRNA => H+ + tRNA + N-Substituted amino acid | cytosol | 3.1.1.29 | - | -
Digalactosyl-diacylglycerol galactohydrolase | H2O + DGDG => Galactose + MGDG | cytosol | 3.2.1.22 | - | -
rxn06760 | H2O + GD1a => Neu5Ac + GM1 | cytosol | 3.2.1.18 | - | -
D-Galactosyl-N-acetyl-D-galactosaminyl-(N-acetylneuraminyl)-D- | H2O + GM1 => Galactose + GM2 | cytosol | 3.2.1.23 | - | -
rxn06752 | H2O + GM2 => Neu5Ac + GA2 | cytosol | 3.2.1.18 | - | -
Cyanoglycoside glucohydrolase | H2O + Cyanoglycoside => D-Glucose + Cyanohydrin | cytosol | 3.2.1.21 | - | -
rxn06889 | cis-3-Chloro-2-propene-1-ol => 2 H+ + cis-3-Chloroallyl aldehyde | cytosol | 1.1.1.1 | - | -
Formyl-L-methionyl peptide amidohydrolase | H2O + Formyl-L-methionyl peptide <=> Formate + H+ + Methionyl peptide | cytosol | 3.5.1.88 | - | -
rubredoxin:superoxide oxidoreductase | 2 H+ + O2- + Reduced rubredoxin <=> H2O2 + Oxidized rubredoxin | cytosol | 1.15.1.2 | - | -
rxn07056 | H2O + Amide => NH3 + Carboxylic acid | cytosol | 3.5.1.1, 3.5.1.2, 3.5.1.3, 3.5.1.4, 3.5.1.5, 3.5.1.6, 3.5.1.12, 3.5.1.19, 3.5.1.20, 3.5.1.29, 3.5.1.30, 3.5.1.35, 3.5.1.38, 3.5.1.42, 3.5.1.43, 3.5.1.44 | - | -
rxn07059 | NH3 + Amide => H2O + H+ + Amidines | cytosol | 3.5.3.5, 3.5.3.6, 3.5.3.9, 3.5.3.12, 3.5.3.13 | - | -
NADH:quinone oxidoreductase | NADH + H+ + Chinone => NAD + Quinol | cytosol | 1.6.5.2 | - | -
rxn07846 | 2 GTP <=> 2 PPi + cdiGMP | cytosol | 4.6.1.- | - | -
3-oxoacyl-[acyl-carrier-protein] reductase (n-C12:1) | NADPH + H+ + 3-oxo-cis-dodec-5-enoyl-[acyl-carrier protein] => NADP + (R)-3-hydroxy-cis-dodec-5-enoyl-[acyl-carrier protein] | cytosol | 1.1.1.100 | - | -
3-oxoacyl-[acyl-carrier-protein] reductase (n-C14:1) | NADPH + H+ + 3-oxo-cis-myristol-7-eoyl-[acyl-carrier protein] => NADP + (R)-3-hydroxy-cis-myristol-7-eoyl-[acyl-carrier protein] | cytosol | 1.1.1.100 | - | -
3-oxoacyl-[acyl-carrier-protein] reductase (n-C16:1) | NADPH + H+ + 3-oxo-cis-palm-9-eoyl-[acyl-carrier protein] => NADP + (R)-3-hydroxy-cis-palm-9-eoyl-[acyl-carrier protein] | cytosol | 1.1.1.100 | - | -
3-oxoacyl-[acyl-carrier-protein] reductase (n-C18:0) | NADPH + H+ + 3-Oxooctadecanoyl-[acyl-carrier protein] => NADP + R-3-Hydroxyoctadecanoyl-acyl-carrierprotein- | cytosol | 1.1.1.100 | - | -
3-oxoacyl-[acyl-carrier-protein] reductase (n-C18:1) | NADPH + H+ + 3-oxo-cis-vacc-11-enoyl-[acyl-carrier protein] => NADP + (R)-3-hydroxy-cis-vacc-11-enoyl-[acyl-carrier protein] | cytosol | 1.1.1.100 | - | -
3-oxoacyl-[acyl-carrier-protein] reductase (n-C4:0) | NADPH + H+ + Acetoacetyl-ACP => NADP + (R)-3-Hydroxyacyl-[acyl-carrier protein] | cytosol | 1.1.1.100 | - | -
Arbutin 6-phosphate glucohydrolase | H2O + Arbutin-6P => D-glucose-6-phosphate + Quinol | cytosol | 3.2.1.86 | - | -
Biotin synthase | S-Adenosyl-L-methionine + S + Dethiobiotin => L-Methionine + H+ + BIOT + 5'-Deoxyadenosine | cytosol | 2.8.1.6 | - | -
cyclopropane fatty acid synthase (Phosphatidylethanolamine, n-C16:0) | 2 S-Adenosyl-L-methionine + phosphatidylethanolamine dihexadec-9enoyl => 2 S-Adenosyl-homocysteine + 3 H+ + cyclopropane phosphatidylethanolamine dihexadec-9,10-cyclo-anoyl | cytosol | 2.1.1.79 | - | -
cyclopropane fatty acid synthase (Phosphatidylethanolamine, n-C18:0) | 2 S-Adenosyl-L-methionine + phosphatidylethanolamine dioctadec-11-enoyl => 2 S-Adenosyl-homocysteine + 3 H+ + cyclopropane phosphatidylethanolamine dioctadec-11,12-cyclo-anoyl | cytosol | 2.1.1.79 | - | -
diacylglycerol kinase (n-C12:0) | ATP + 1,2-Diacyl-sn-glycerol didodecanoyl => ADP + 1,2-didodecanoyl-sn-glycerol 3-phosphate | cytosol | 2.7.1.107 | - | -
diacylglycerol kinase (n-C14:0) | ATP + 1,2-Diacyl-sn-glycerol ditetradecanoyl => ADP + 1,2-ditetradecanoyl-sn-glycerol 3-phosphate | cytosol | 2.7.1.107 | - | -
diacylglycerol kinase (n-C14:1) | ATP + 1,2-Diacyl-sn-glycerol ditetradec-7-enoyl => ADP + 1,2-ditetradec-7-enoyl-sn-glycerol 3-phosphate | cytosol | 2.7.1.107 | - | -
diacylglycerol kinase (n-C16:0) | ATP + 1,2-Diacyl-sn-glycerol dihexadecanoyl => ADP + 1,2-dihexadecanoyl-sn-glycerol 3-phosphate | cytosol | 2.7.1.107 | - | -
diacylglycerol kinase (n-C16:1) | ATP + 1,2-Diacyl-sn-glycerol dihexadec-9-enoyl => ADP + 1,2-dihexadec-9-enoyl-sn-glycerol 3-phosphate | cytosol | 2.7.1.107 | - | -
diacylglycerol kinase (n-C18:0) | ATP + 1,2-Diacyl-sn-glycerol dioctadecanoyl => ADP + 1,2-dioctadecanoyl-sn-glycerol 3-phosphate | cytosol | 2.7.1.107 | - | -